Transferases: acyltransferases (EC 2.3) in the metabolic network seed_Opt158879_1 of Staphylococcus aureus (strain N315)

- glutathione gamma-glutamylaminopeptidase (rxn00350): L-cysteinylglycine + L-glutamate <=> glutathione + H2O [cytoplasm]. Genes: peg.207. EC 2.3.2.2, 3.4.19.13
- (5-Glutamyl)-peptide:amino-acid 5-glutamyltransferase (rxn02791): 3-cyano-L-alanine + H(+) + L-glutamate <=> gamma-glutamyl-beta-cyanoalanine + H2O [cytoplasm]. Genes: peg.207. EC 2.3.2.2
- gamma-glutamyltranspeptidase family protein (rxn02792): 3-cyano-L-alanine + H(+) + L-glutamate => gamma-glutamyl-beta-aminopropiononitrile + CO2 + H2O [cytoplasm]. Genes: peg.207. EC 2.3.2.2
- myristoyl-glycerol-3-phosphate O-acyltransferase (rxn10203): tetradecanoyl-CoA + sn-glycerol 3-phosphate => CoA + 1-tetradecanoyl-sn-glycerol 3-phosphate [cytoplasm]. Genes: peg.1107 and peg.1228. EC 2.3.1.15
- acyl-CoA:sn-glycerol-3-phosphate 1-O-acyltransferase (rxn10204): octadecanoyl-CoA + sn-glycerol 3-phosphate => CoA + 1-octadecanoyl-sn-glycero-3-phosphate [cytoplasm]. Genes: peg.1107 and peg.1228. EC 2.3.1.15
- 2-methylbutanoyl-CoA:[acyl-carrier-protein] transferase (rxn05358): CoA + 2-methylbutyryl-ACP <=> (2S)-2-methylbutanoyl-CoA + ACP [cytoplasm]. Genes: peg.1108. EC 2.3.1.0
- 4-methyl-3-oxo-hexanoyl-ACP:malonyl-[acyl-carrier-protein] C-acyltransferase (decarboxylating) (rxn05359): Malonyl-acyl-carrierprotein- + 2-methylbutyryl-ACP => 4-methyl-3-oxo-hexanoyl-ACP + CO2 + ACP [cytoplasm]. Genes: peg.866 and peg.867. EC 2.3.1.0
- 4-methyl-hexanoyl-ACP:malonyl-[acyl-carrier-protein] C-acyltransferase (decarboxylating) (rxn05363): Malonyl-acyl-carrierprotein- + 4-methyl-hexanoyl-ACP => 6-methyl-3-oxo-octanoyl-ACP + CO2 + ACP [cytoplasm]. Genes: peg.866 and peg.867. EC 2.3.1.0
- 6-methyl-octanoyl-ACP:malonyl-[acyl-carrier-protein] C-acyltransferase (decarboxylating) (rxn05367): Malonyl-acyl-carrierprotein- + 6-methyl-octanoyl-ACP => 8-methyl-3-oxo-decanoyl-ACP + CO2 + ACP [cytoplasm]. Genes: peg.866 and peg.867. EC 2.3.1.0
- 8-methyl-decanoyl-ACP:malonyl-[acyl-carrier-protein] C-acyltransferase (decarboxylating) (rxn05371): Malonyl-acyl-carrierprotein- + 8-methyl-decanoyl-ACP => CO2 + ACP + 10-methyl-3-oxo-dodecanoyl-ACP [cytoplasm]. Genes: peg.866 and peg.867. EC 2.3.1.0
- 10-methyl-dodecanoyl-ACP:malonyl-[acyl-carrier-protein] C-acyltransferase (decarboxylating) (rxn05375): Malonyl-acyl-carrierprotein- + 10-methyl-dodecanoyl-ACP => CO2 + ACP + 12-methyl-3-oxo-tetra-decanoyl-ACP [cytoplasm]. Genes: peg.866 and peg.867. EC 2.3.1.0
- 12-methyl-tetra-decanoyl-ACP:malonyl-[acyl-carrier-protein] C-acyltransferase (decarboxylating) (rxn05379): 12-methyl-tetra-decanoyl-ACP + Malonyl-acyl-carrierprotein- => CO2 + ACP + 14-methyl-3-oxo-hexa-decanoyl-ACP [cytoplasm]. Genes: peg.866 and peg.867. EC 2.3.1.0
- 3-methylbutanoyl-CoA:[acyl-carrier-protein] transferase (rxn05383): 3-methylbutanoyl-CoA + ACP <=> isovaleryl-ACP + CoA [cytoplasm]. Genes: peg.1108. EC 2.3.1.0
- 3-methylbutanoyl-ACP:malonyl-[acyl-carrier-protein] C-acyltransferase (decarboxylating) (rxn05384): isovaleryl-ACP + Malonyl-acyl-carrierprotein- => 5-methyl-3-oxo-hexanoyl-ACP + CO2 + ACP [cytoplasm]. Genes: peg.866 and peg.867. EC 2.3.1.0
- 5-methyl-hexanoyl-ACP:malonyl-[acyl-carrier-protein] C-acyltransferase (decarboxylating) (rxn05388): Malonyl-acyl-carrierprotein- + 5-methyl-hexanoyl-ACP => 7-methyl-3-oxo-octanoyl-ACP + CO2 + ACP [cytoplasm]. Genes: peg.866 and peg.867. EC 2.3.1.0
- 7-methyl-octanoyl-ACP:malonyl-[acyl-carrier-protein] C-acyltransferase (decarboxylating) (rxn05392): Malonyl-acyl-carrierprotein- + 7-methyl-octanoyl-ACP => 9-methyl-3-oxo-decanoyl-ACP + CO2 + ACP [cytoplasm]. Genes: peg.866 and peg.867. EC 2.3.1.0
- 9-methyl-decanoyl-ACP:malonyl-[acyl-carrier-protein] C-acyltransferase (decarboxylating) (rxn05396): Malonyl-acyl-carrierprotein- + 9-methyl-decanoyl-ACP => CO2 + ACP + 11-methyl-3-oxo-dodecanoyl-ACP [cytoplasm]. Genes: peg.866 and peg.867. EC 2.3.1.0
- 11-methyl-dodecanoyl-ACP:malonyl-[acyl-carrier-protein] C-acyltransferase (decarboxylating) (rxn05400): Malonyl-acyl-carrierprotein- + 11-methyl-dodecanoyl-ACP => CO2 + ACP + 13-methyl-3-oxo-tetra-decanoyl-ACP [cytoplasm]. Genes: peg.866 and peg.867. EC 2.3.1.0
- 13-methyl-tetra-decanoyl-ACP:malonyl-[acyl-carrier-protein] C-acyltransferase (decarboxylating) (rxn05404): 13-methyl-tetra-decanoyl-ACP + Malonyl-acyl-carrierprotein- => CO2 + ACP + 15-methyl-3-oxo-hexa-decanoyl-ACP [cytoplasm]. Genes: peg.866 and peg.867. EC 2.3.1.0
- 2-methylpropionyl-CoA:[acyl-carrier-protein] transferase (rxn05408): 2-methylpropanoyl-CoA + ACP <=> isobutyryl-ACP + CoA [cytoplasm]. Genes: peg.1108. EC 2.3.1.0
- 2-methylpropionyl-ACP:malonyl-[acyl-carrier-protein] C-acyltransferase (decarboxylating) (rxn05409): isobutyryl-ACP + Malonyl-acyl-carrierprotein- => 4-methyl-3-oxo-pentanoyl-ACP + CO2 + ACP [cytoplasm]. Genes: peg.866 and peg.867. EC 2.3.1.0
- 4-methyl-pentanoyl-ACP:malonyl-[acyl-carrier-protein] C-acyltransferase (decarboxylating) (rxn05413): Malonyl-acyl-carrierprotein- + 4-methyl-pentanoyl-ACP => 6-methyl-3-oxo-heptanoyl-ACP + CO2 + ACP [cytoplasm]. Genes: peg.866 and peg.867. EC 2.3.1.0
- 6-methyl-heptanoyl-ACP:malonyl-[acyl-carrier-protein] C-acyltransferase (decarboxylating) (rxn05417): Malonyl-acyl-carrierprotein- + 6-methyl-heptanoyl-ACP => 8-methyl-3-oxo-nonanoyl-ACP + CO2 + ACP [cytoplasm]. Genes: peg.866 and peg.867. EC 2.3.1.0
- 8-methyl-nonanoyl-ACP:malonyl-[acyl-carrier-protein] C-acyltransferase (decarboxylating) (rxn05421): Malonyl-acyl-carrierprotein- + 8-methyl-nonanoyl-ACP => CO2 + ACP + 10-methyl-3-oxo-undecanoyl-ACP [cytoplasm]. Genes: peg.866 and peg.867. EC 2.3.1.0
- 10-methyl-undecanoyl-ACP:malonyl-[acyl-carrier-protein] C-acyltransferase (decarboxylating) (rxn05425): Malonyl-acyl-carrierprotein- + 10-methyl-undecanoyl-ACP => CO2 + ACP + 12-methyl-3-oxo-tridecanoyl-ACP [cytoplasm]. Genes: peg.866 and peg.867. EC 2.3.1.0
- 12-methyl-tridecanoyl-ACP:malonyl-[acyl-carrier-protein] C-acyltransferase (decarboxylating) (rxn05429): 12-methyl-tridecanoyl-ACP + Malonyl-acyl-carrierprotein- => CO2 + ACP + 14-methyl-3-oxo-pentadecanoyl-ACP [cytoplasm]. Genes: peg.866 and peg.867. EC 2.3.1.0
- 12-methyl-tetra-decanoyl-ACP:[acyl-carrier-protein] transferase (rxn05451): CoA + 12-methyl-tetra-decanoyl-ACP <=> fa4coa + ACP [cytoplasm]. Genes: peg.1108. EC 2.3.1.0
- 14-methyl-hexa-decanoyl-ACP:[acyl-carrier-protein] transferase (rxn05452): CoA + 14-methyl-hexa-decanoyl-ACP <=> fa12coa + ACP [cytoplasm]. Genes: peg.1108. EC 2.3.1.0
- 13-methyl-tetra-decanoyl-ACP:[acyl-carrier-protein] transferase (rxn05453): CoA + 13-methyl-tetra-decanoyl-ACP <=> fa3coa + ACP [cytoplasm]. Genes: peg.1108. EC 2.3.1.0
- 15-methyl-hexa-decanoyl-ACP:[acyl-carrier-protein] transferase (rxn05454): CoA + 15-methyl-hexa-decanoyl-ACP <=> fa11coa + ACP [cytoplasm]. Genes: peg.1108. EC 2.3.1.0
- 12-methyl-tridecanoyl-ACP:[acyl-carrier-protein] transferase (rxn05455): CoA + 12-methyl-tridecanoyl-ACP <=> fa1coa + ACP [cytoplasm]. Genes: peg.1108. EC 2.3.1.0
- 14-methyl-pentadecanoyl-ACP:[acyl-carrier-protein] transferase (rxn05456): CoA + 14-methyl-pentadecanoyl-ACP <=> fa6coa + ACP [cytoplasm]. Genes: peg.1108. EC 2.3.1.0
- stearyl-ACP:[acyl-carrier-protein] transferase (rxn05459): octadecanoyl-CoA + ACP <=> CoA + Octodecanoyl-ACP [cytoplasm]. Genes: peg.1108. EC 2.3.1.3
- 3-Oxooctodecanoyl-ACP:malonyl-[acyl-carrier-protein] C-acyltransferase (decarboxylating) (rxn05460): palmitoyl-[acyl-carrier protein] + Malonyl-acyl-carrierprotein- => 3-Oxooctodecanoyl-ACP + CO2 + ACP [cytoplasm]. Genes: peg.866 and peg.867. EC 2.3.1.0
- (S)-2-methylbutanoyl-CoA:enzyme N6-(dihydrolipoyl)lysine S-(2-methylbutanoyl)transferase (rxn06335): CoA + [Dihydrolipoyllysine-residue (2-methylpropanoyl)transferase] S-(2-methylbutanoyl)dihydrolipoyllysine <=> (R)-dihydrolipoamide + (2S)-2-methylbutanoyl-CoA [cytoplasm]. Genes: peg.1391. EC 2.3.1.168
- 1-tetradecanoyl-sn-glycerol 3-phosphate O-acyltransferase (n-C12:0) (rxn08083): 1-dodecanoyl-sn-glycerol 3-phosphate + Dodecanoyl-ACP => ACP + 1,2-didodecanoyl-sn-glycerol 3-phosphate [cytoplasm]. Genes: peg.1599. EC 2.3.1.51
- 1-tetradec-7-enoyl-sn-glycerol 3-phosphate O-acyltransferase (n-C14:1) (rxn08085): (Z)-tetradec-7-enoyl-[acyl-carrier protein] + 1-(7Z-tetradecenoyl)-sn-glycero-3-phosphate(2-) => ACP + 1,2-ditetradec-7-enoyl-sn-glycerol 3-phosphate [cytoplasm]. Genes: peg.1599. EC 2.3.1.51
- 1-hexadecanoyl-sn-glycerol 3-phosphate O-acyltransferase (n-C16:0) (rxn08086): O-(S-hexadecanoylpantetheine-4'-phosphoryl)-L-serine residue + 1-hexadecanoyl-sn-glycerol 3-phosphate => 1,2-dihexadecanoyl-sn-glycerol 3-phosphate + ACP [cytoplasm]. Genes: peg.1599. EC 2.3.1.51
- 1-hexadec-7-enoyl-sn-glycerol 3-phosphate O-acyltransferase (n-C16:1) (rxn08087): Hexadecenoyl-ACP + 1-hexadec-9-enoyl-sn-glycerol 3-phosphate => ACP + 1,2-dihexadec-9-enoyl-sn-glycerol 3-phosphate [cytoplasm]. Genes: peg.1599. EC 2.3.1.51
- 1-octadecanoyl-sn-glycerol 3-phosphate O-acyltransferase (n-C18:0) (rxn08088): Octadecanoyl-ACP + 1-octadecanoyl-sn-glycero-3-phosphate => 1,2-dioctadecanoyl-sn-glycerol 3-phosphate + ACP [cytoplasm]. Genes: peg.1599. EC 2.3.1.51
- 1-octadec-7-enoyl-sn-glycerol 3-phosphate O-acyltransferase (n-C18:1) (rxn08089): Oleoyl-[acyl-carrier protein] + 1-octadec-11-enoyl-sn-glycerol 3-phosphate => ACP + 1,2-dioctadec-11-enoyl-sn-glycerol 3-phosphate [cytoplasm]. Genes: peg.1599. EC 2.3.1.51
- glycerol-3-phosphate acyltransferase (C12:0) (rxn08546): sn-glycerol 3-phosphate + Dodecanoyl-ACP => 1-dodecanoyl-sn-glycerol 3-phosphate + ACP [cytoplasm]. Genes: peg.1107 and peg.1228. EC 2.3.1.15
- glycerol-3-phosphate acyltransferase (C14:1) (rxn08548): sn-glycerol 3-phosphate + (Z)-tetradec-7-enoyl-[acyl-carrier protein] => ACP + 1-(7Z-tetradecenoyl)-sn-glycero-3-phosphate(2-) [cytoplasm]. Genes: peg.1107 and peg.1228. EC 2.3.1.15
- glycerol-3-phosphate acyltransferase (C16:0) (rxn08549): sn-glycerol 3-phosphate + O-(S-hexadecanoylpantetheine-4'-phosphoryl)-L-serine residue => 1-hexadecanoyl-sn-glycerol 3-phosphate + ACP [cytoplasm]. Genes: peg.1107 and peg.1228. EC 2.3.1.15
- glycerol-3-phosphate acyltransferase (C16:1) (rxn08550): sn-glycerol 3-phosphate + Hexadecenoyl-ACP => ACP + 1-hexadec-9-enoyl-sn-glycerol 3-phosphate [cytoplasm]. Genes: peg.1107 and peg.1228. EC 2.3.1.15
- glycerol-3-phosphate acyltransferase (C18:0) (rxn08551): sn-glycerol 3-phosphate + Octadecanoyl-ACP => 1-octadecanoyl-sn-glycero-3-phosphate + ACP [cytoplasm]. Genes: peg.1107 and peg.1228. EC 2.3.1.15
- glycerol-3-phosphate acyltransferase (C18:1) (rxn08552): sn-glycerol 3-phosphate + Oleoyl-[acyl-carrier protein] => 1-octadec-11-enoyl-sn-glycerol 3-phosphate + ACP [cytoplasm]. Genes: peg.1107 and peg.1228. EC 2.3.1.15
- isoheptadecanoyl-glycerol-3-phosphate O-acyltransferase (rxn10205): sn-glycerol 3-phosphate + fa11coa => CoA + 1-isoheptadecanoyl-sn-glycerol 3-phosphate [cytoplasm]. Genes: peg.1107 and peg.1228. EC 2.3.1.15
- anteisoheptadecanoyl-glycerol-3-phosphate O-acyltransferase (rxn10206): sn-glycerol 3-phosphate + fa12coa => CoA + 1-anteisoheptadecanoyl-sn-glycerol 3-phosphate [cytoplasm]. Genes: peg.1107 and peg.1228. EC 2.3.1.15
- isotetradecanoyl-glycerol-3-phosphate O-acyltransferase (rxn10207): sn-glycerol 3-phosphate + fa1coa => CoA + 1-isotetradecanoyl-sn-glycerol 3-phosphate [cytoplasm]. Genes: peg.1107 and peg.1228. EC 2.3.1.15
- isopentadecanoyl-glycerol-3-phosphate O-acyltransferase (rxn10208): sn-glycerol 3-phosphate + fa3coa => CoA + 1-isopentadecanoyl-sn-glycerol 3-phosphate [cytoplasm]. Genes: peg.1107 and peg.1228. EC 2.3.1.15
- anteisopentadecanoyl-glycerol-3-phosphate O-acyltransferase (rxn10209): sn-glycerol 3-phosphate + fa4coa => CoA + 1-anteisopentadecanoyl-sn-glycerol 3-phosphate [cytoplasm]. Genes: peg.1107 and peg.1228. EC 2.3.1.15
- isohexadecanoyl-glycerol-3-phosphate O-acyltransferase (rxn10210): sn-glycerol 3-phosphate + fa6coa => CoA + 1-isohexadecanoyl-sn-glycerol 3-phosphate [cytoplasm]. Genes: peg.1107 and peg.1228. EC 2.3.1.15
- palmitoyl-1-acylglycerol-3-phosphate O-acyltransferase (rxn10211): hexadecanoyl-CoA + 1-hexadecanoyl-sn-glycerol 3-phosphate => CoA + 1,2-dihexadecanoyl-sn-glycerol 3-phosphate [cytoplasm]. Genes: peg.1599. EC 2.3.1.51
- stearoyl-1-acylglycerol-3-phosphate O-acyltransferase (rxn10213): octadecanoyl-CoA + 1-octadecanoyl-sn-glycero-3-phosphate => CoA + 1,2-dioctadecanoyl-sn-glycerol 3-phosphate [cytoplasm]. Genes: peg.1599. EC 2.3.1.51
- isoheptadecanoyl-1-acylglycerol-3-phosphate O-acyltransferase (rxn10214): fa11coa + 1-isoheptadecanoyl-sn-glycerol 3-phosphate => CoA + 1,2-diisoheptadecanoyl-sn-glycerol 3-phosphate [cytoplasm]. Genes: peg.1599. EC 2.3.1.51
- anteisoheptadecanoyl-1-acylglycerol-3-phosphate O-acyltransferase (rxn10215): fa12coa + 1-anteisoheptadecanoyl-sn-glycerol 3-phosphate => CoA + 1,2-dianteisoheptadecanoyl-sn-glycerol 3-phosphate [cytoplasm]. Genes: peg.1599. EC 2.3.1.51
- isotetradecanoyl-1-acylglycerol-3-phosphate O-acyltransferase (rxn10216): fa1coa + 1-isotetradecanoyl-sn-glycerol 3-phosphate => CoA + 1,2-diisotetradecanoyl-sn-glycerol 3-phosphate [cytoplasm]. Genes: peg.1599. EC 2.3.1.51
- isopentadecanoyl-1-acylglycerol-3-phosphate O-acyltransferase (rxn10217): fa3coa + 1-isopentadecanoyl-sn-glycerol 3-phosphate => CoA + 1,2-diisopentadecanoyl-sn-glycerol 3-phosphate [cytoplasm]. Genes: peg.1599. EC 2.3.1.51
- anteisopentadecanoyl-1-acylglycerol-3-phosphate O-acyltransferase (rxn10218): fa4coa + 1-anteisopentadecanoyl-sn-glycerol 3-phosphate => CoA + 1,2-dianteisopentadecanoyl-sn-glycerol 3-phosphate [cytoplasm]. Genes: peg.1599. EC 2.3.1.51
- isohexadecanoyl-1-acylglycerol-3-phosphate O-acyltransferase (rxn10219): fa6coa + 1-isohexadecanoyl-sn-glycerol 3-phosphate => CoA + 1,2-diisohexadecanoyl-sn-glycerol 3-phosphate [cytoplasm]. Genes: peg.1599. EC 2.3.1.51
- acetyl-CoA:acetoacetyl-CoA C-acetyltransferase (thioester-hydrolysing, carboxymethyl-forming) (rxn01454): acetoacetyl-CoA + acetyl-CoA + H2O => (3S)-3-hydroxy-3-methylglutaryl-CoA + CoA + H(+) [cytoplasm]. Genes: peg.2419. EC 2.3.3.10
- Acetyl-CoA:L-homoserine O-acetyltransferase (rxn01303): acetyl-CoA + L-homoserine => CoA + O-acetyl-L-homoserine [cytoplasm]. Genes: peg.2652. EC 2.3.1.31
- Acyl-[acyl-carrier-protein]:malonyl-[acyl-carrier-protein] C-acyltransferase (decarboxylating) (rxn05347): Acetyl-ACP + Malonyl-acyl-carrierprotein- => CO2 + acetoacetyl-[acp] + ACP [cytoplasm]. Genes: peg.866 and peg.867. EC 2.3.1.179, 2.3.1.180, 2.3.1.41, 2.3.1.85
- Malonyl-CoA:[acyl-carrier-protein] S-malonyltransferase (rxn05465): malonyl-CoA + ACP <=> CoA + Malonyl-acyl-carrierprotein- [cytoplasm]. Genes: peg.1108. EC 2.3.1.39, 2.3.1.85, 2.3.1.86
- dodecanoyl-[acyl-carrier-protein]:malonyl-[acyl-carrier-protein] C-acyltransferase (decarboxylating) (rxn05345): Dodecanoyl-ACP + Malonyl-acyl-carrierprotein- => CO2 + 3-oxotetradecanoyl-acp + ACP [cytoplasm]. Genes: peg.866 and peg.867. EC 2.3.1.179, 2.3.1.180, 2.3.1.41, 2.3.1.85
- butyryl-[acyl-carrier protein]:malonyl-[acyl-carrier-protein] C-acyltransferase (decarboxylating) (rxn05346): Butyryl-ACP + Malonyl-acyl-carrierprotein- => CO2 + 3-Oxohexanoyl-[acp] + ACP [cytoplasm]. Genes: peg.866 and peg.867. EC 2.3.1.179, 2.3.1.180, 2.3.1.41, 2.3.1.85
- hexanoyl-[acyl-carrier protein]:malonyl-[acyl-carrier-protein] C-acyltransferase (decarboxylating) (rxn05350): Hexanoyl-ACP + Malonyl-acyl-carrierprotein- => CO2 + 3-oxooctanoyl-acp + ACP [cytoplasm]. Genes: peg.866 and peg.867. EC 2.3.1.179, 2.3.1.180, 2.3.1.41, 2.3.1.85
- Octanoyl-[acyl-carrier protein]:malonyl-[acyl-carrier-protein] C-acyltransferase (decarboxylating) (rxn05343): Octanoyl-ACP + Malonyl-acyl-carrierprotein- => CO2 + 3-oxodecanoyl-acp + ACP [cytoplasm]. Genes: peg.866 and peg.867. EC 2.3.1.179, 2.3.1.180, 2.3.1.41, 2.3.1.85
- Decanoyl-[acyl-carrier protein]:malonyl-[acyl-carrier-protein] C-acyltransferase (decarboxylating) (rxn05348): Decanoyl-ACP + Malonyl-acyl-carrierprotein- => CO2 + 3-oxododecanoyl-acp + ACP [cytoplasm]. Genes: peg.866 and peg.867. EC 2.3.1.179, 2.3.1.180, 2.3.1.41, 2.3.1.85
- Tetradecanoyl-[acyl-carrier protein]:malonyl-[acyl-carrier-protein] C-acyltransferase (decarboxylating) (rxn05344): myristoyl-[acyl-carrier protein] + Malonyl-acyl-carrierprotein- => CO2 + 3-oxohexadecanoyl-acp + ACP [cytoplasm]. Genes: peg.866 and peg.867. EC 2.3.1.179, 2.3.1.180, 2.3.1.41, 2.3.1.85
- glycerol-3-phosphate acyltransferase (C14:0) (rxn08547): sn-glycerol 3-phosphate + myristoyl-[acyl-carrier protein] => 1-tetradecanoyl-sn-glycerol 3-phosphate + ACP [cytoplasm]. Genes: peg.1107 and peg.1228. EC 2.3.1.15
- myristoyl-1-acylglycerol-3-phosphate O-acyltransferase (rxn10212): tetradecanoyl-CoA + 1-tetradecanoyl-sn-glycerol 3-phosphate => CoA + 1,2-ditetradecanoyl-sn-glycerol 3-phosphate [cytoplasm]. Genes: peg.1599. EC 2.3.1.51
- 1-tetradecanoyl-sn-glycerol 3-phosphate O-acyltransferase (n-C14:0) (rxn08084): 1-tetradecanoyl-sn-glycerol 3-phosphate + myristoyl-[acyl-carrier protein] => 1,2-ditetradecanoyl-sn-glycerol 3-phosphate + ACP [cytoplasm]. Genes: peg.1599. EC 2.3.1.51
- glycerol-3-phosphate: acyl-coa acyltransferase (16:0) (rxn10202): hexadecanoyl-CoA + sn-glycerol 3-phosphate => CoA + 1-hexadecanoyl-sn-glycerol 3-phosphate [cytoplasm]. Genes: peg.1107 and peg.1228. EC 2.3.1.15
- (3R)-3-Hydroxybutanoyl-[acyl-carrier-protein] hydro-lyase (rxn05333): (R)-3-Hydroxydecanoyl-[acyl-carrier protein] <=> trans-Dec-2-enoyl-[acp] + H2O [cytoplasm]. Genes: peg.1968. EC 2.3.1.85, 2.3.1.86
- (3R)-3-Hydroxybutanoyl-[acyl-carrier-protein] hydro-lyase (rxn05331): trans-Dodec-2-enoyl-[acp] + H2O <=> D-3-Hydroxydodecanoyl-[acp] [cytoplasm]. Genes: peg.1968. EC 2.3.1.85, 2.3.1.86, 4.2.1.59
- (3R)-3-Hydroxypalmitoyl-[acyl-carrier-protein] hydro-lyase (rxn05335): (3R)-3-Hydroxytetradecanoyl-[acyl-carrier protein] <=> (2E)-Tetradecenoyl-[acp] + H2O [cytoplasm]. Genes: peg.1968. EC 2.3.1.85, 2.3.1.86, 4.2.1.59
- (3R)-3-Hydroxypalmitoyl-[acyl-carrier-protein] hydro-lyase (rxn05332): trans-Hexadec-2-enoyl-[acp] + H2O <=> (3R)-3-Hydroxypalmitoyl-[acyl-carrier protein] [cytoplasm]. Genes: peg.1968. EC 2.3.1.85, 2.3.1.86, 4.2.1.59
- (3R)-3-Hydroxybutanoyl-[acyl-carrier-protein] hydro-lyase (rxn05329): trans-but-2-enoyl-[acp] + H2O <=> (3R)-3-Hydroxybutanoyl-[acyl-carrier protein] [cytoplasm]. Genes: peg.1968. EC 2.3.1.85, 2.3.1.86, 4.2.1.59
- (3R)-3-Hydroxybutanoyl-[acyl-carrier-protein] hydro-lyase (rxn05330): (2E)-Hexenoyl-[acp] + H2O <=> D-3-Hydroxyhexanoyl-[acp] [cytoplasm]. Genes: peg.1968. EC 2.3.1.85, 2.3.1.86, 4.2.1.59
- (3R)-3-Hydroxybutanoyl-[acyl-carrier-protein] hydro-lyase (rxn05334): (3R)-3-Hydroxyoctanoyl-[acyl-carrier protein] <=> (2E)-Octenoyl-[acp] + H2O [cytoplasm]. Genes: peg.1968. EC 2.3.1.85, 2.3.1.86, 4.2.1.59
- (3R)-3-Hydroxydecanoyl-[acyl-carrier-protein]:NADP+ oxidoreductase (rxn05338): NADP(+) + (R)-3-Hydroxydecanoyl-[acyl-carrier protein] <=> NADPH + 3-oxodecanoyl-acp [cytoplasm]. Genes: peg.1109. EC 2.3.1.85, 2.3.1.86, 1.1.1.100
- (3R)-3-Hydroxydodecanoyl-[acyl-carrier-protein]:NADP+ oxidoreductase (rxn05340): NADP(+) + D-3-Hydroxydodecanoyl-[acp] <=> NADPH + 3-oxododecanoyl-acp [cytoplasm]. Genes: peg.1109. EC 2.3.1.85, 2.3.1.86, 1.1.1.100
- (3R)-3-Hydroxytetradecanoyl-[acyl-carrier-protein]:NADP+ oxidoreductase (rxn05342): NADP(+) + (3R)-3-Hydroxytetradecanoyl-[acyl-carrier protein] <=> NADPH + 3-oxotetradecanoyl-acp [cytoplasm]. Genes: peg.1109. EC 2.3.1.85, 2.3.1.86, 1.1.1.100
- (3R)-3-Hydroxypalmitoyl-[acyl-carrier-protein]:NADP+ oxidoreductase (rxn05336): NADP(+) + (3R)-3-Hydroxypalmitoyl-[acyl-carrier protein] <=> NADPH + 3-oxohexadecanoyl-acp [cytoplasm]. Genes: peg.1109. EC 2.3.1.85, 2.3.1.86, 1.1.1.100
- (3R)-3-Hydroxybutanoyl-[acyl-carrier protein]:NADP+ oxidoreductase (rxn05339): NADP(+) + (3R)-3-Hydroxybutanoyl-[acyl-carrier protein] <=> NADPH + acetoacetyl-[acp] [cytoplasm]. Genes: peg.1109. EC 2.3.1.85, 2.3.1.86, 1.1.1.100
- (3R)-3-Hydroxyhexanoyl-[acyl-carrier-protein]:NADP+ oxidoreductase (rxn05337): NADP(+) + D-3-Hydroxyhexanoyl-[acp] <=> NADPH + 3-Oxohexanoyl-[acp] [cytoplasm]. Genes: peg.1109. EC 2.3.1.85, 2.3.1.86, 1.1.1.100
- (3R)-3-Hydroxyoctanoyl-[acyl-carrier-protein]:NADP+ oxidoreductase (rxn05341): NADP(+) + (3R)-3-Hydroxyoctanoyl-[acyl-carrier protein] <=> NADPH + 3-oxooctanoyl-acp [cytoplasm]. Genes: peg.1109. EC 2.3.1.85, 2.3.1.86, 1.1.1.100
- butanoyl-CoA:acetyl-CoA C-butanoyltransferase (rxn00874): acetyl-CoA + butanoyl-CoA <=> 3-oxohexanoyl-CoA + CoA [cytoplasm]. Genes: peg.228 or peg.548 or peg.349. EC 2.3.1.16, 2.3.1.9
- acetyl-CoA:[acyl-carrier-protein] S-acetyltransferase (rxn05349): acetyl-CoA + ACP <=> CoA + Acetyl-ACP [cytoplasm]. Genes: peg.866 and peg.867. EC 2.3.1.179, 2.3.1.180, 2.3.1.38, 2.3.1.85
- succinyl-CoA:enzyme N6-(dihydrolipoyl)lysine S-succinyltransferase (rxn01872): succinyl-CoA + (R)-dihydrolipoamide <=> CoA + S-succinyl-dihydrolipoamide [cytoplasm]. Genes: peg.1287. EC 2.3.1.61
- 2-methylpropanoyl-CoA:enzyme N6-(dihydrolipoyl)lysine S-(2-methylpropanoyl)transferase (rxn01925): 2-methylpropanoyl-CoA + (R)-dihydrolipoamide <=> CoA + S-(2-methylpropanoyl)-dihydrolipoamide [cytoplasm]. Genes: peg.1391. EC 2.3.1.168
- 3-methylbutanoyl-CoA:enzyme N6-(dihydrolipoyl)lysine S-(3-methylbutanoyl)transferase (rxn06586): 3-methylbutanoyl-CoA + (R)-dihydrolipoamide <=> CoA + [Dihydrolipoyllysine-residue (2-methylpropanoyl)transferase] S-(3-methylbutanoyl)dihydrolipoyllysine [cytoplasm]. Genes: peg.1391. EC 2.3.1.168
- Acetyl-CoA:D-glucosamine-1-phosphate N-acetyltransferase (rxn03638): acetyl-CoA + alpha-D-glucosamine 1-phosphate => CoA + N-acetyl-D-mannosamine 1-phosphate + H(+) [cytoplasm]. Genes: peg.470. EC 2.3.1.157
- Acetyl-CoA:glycine C-acetyltransferase (rxn00274): acetyl-CoA + glycine <=> (2S)-2-amino-3-oxobutanoate + CoA [cytoplasm]. Genes: peg.522. EC 2.3.1.29
- acetyl-CoA:3-methyl-2-oxobutanoate C-acetyltransferase (thioester-hydrolysing, carboxymethyl-forming) (rxn00902): acetyl-CoA + 3-methyl-2-oxobutanoate + H2O => CoA + H(+) + (2S)-2-isopropylmalate [cytoplasm]. Genes: peg.1927. EC 2.3.3.13
- propanoyl-CoA:formate C-propanoyltransferase (rxn04794): propanoyl-CoA + formate <=> CoA + 2-oxobutanoate [cytoplasm]. Genes: peg.223. EC 2.3.1.54
- propanoyl-CoA:phosphate propanoyltransferase (rxn00670): propanoyl-CoA + phosphate <=> CoA + propanoyl phosphate [cytoplasm]. Genes: peg.560. EC 2.3.1.8, 2.3.1.222
- Acetyl-CoA:formate C-acetyltransferase (rxn00157): acetyl-CoA + formate <=> CoA + pyruvate [cytoplasm]. Genes: peg.223. EC 2.3.1.54
- acetyl-CoA:phosphate acetyltransferase (rxn00173): acetyl-CoA + phosphate <=> CoA + acetyl phosphate [cytoplasm]. Genes: peg.560. EC 2.3.1.8
- acetyl-CoA:L-serine O-acetyltransferase (rxn00423): acetyl-CoA + L-serine => CoA + O-acetyl-L-serine [cytoplasm]. Genes: peg.2666. EC 2.3.1.30
- acetyl-CoA:enzyme N6-(dihydrolipoyl)lysine S-acetyltransferase (rxn01871): acetyl-CoA + (R)-dihydrolipoamide <=> CoA + (R)-S(6)-acetyldihydrolipoamide [cytoplasm]. Genes: peg.975. EC 2.3.1.12
- Decanoyl-CoA:acetyl-CoA C-acyltransferase (rxn03243): decanoyl-CoA + acetyl-CoA <=> CoA + 3-oxododecanoyl-CoA [cytoplasm]. Genes: peg.228 or peg.548 or peg.349. EC 2.3.1.16
- Acetyl-CoA:acetyl-CoA C-acetyltransferase (rxn00178): acetoacetyl-CoA + CoA <=> 2 acetyl-CoA [cytoplasm]. Genes: peg.228 or peg.548 or peg.349. EC 2.3.1.9, 2.3.1.16
- acetyl-CoA:propanoyl-CoA 2-C-acetyltransferase (rxn00676): acetyl-CoA + propanoyl-CoA <=> 2-methyl-3-oxobutanoyl-CoA + CoA [cytoplasm]. Genes: peg.228 or peg.548 or peg.349. EC 2.3.1.9, 2.3.1.16
- Hexanoyl-CoA:acetyl-CoA C-acyltransferase (rxn03248): 3-oxooctanoyl-CoA + CoA <=> hexanoyl-CoA + acetyl-CoA [cytoplasm]. Genes: peg.228 or peg.548 or peg.349. EC 2.3.1.16, 2.3.1.9
- Octanoyl-CoA:acetyl-CoA C-acyltransferase (rxn02680): octanoyl-CoA + acetyl-CoA <=> 3-oxodecanoyl-CoA + CoA [cytoplasm]. Genes: peg.228 or peg.548 or peg.349. EC 2.3.1.16
- Lauroyl-CoA:acetyl-CoA C-acyltransferase (rxn06510): dodecanoyl-CoA + acetyl-CoA <=> 3-oxotetradecanoyl-CoA + CoA [cytoplasm]. Genes: peg.228 or peg.548 or peg.349. EC 2.3.1.16
- myristoyl-CoA:acetylCoA C-myristoyltransferase (rxn02804): acetyl-CoA + tetradecanoyl-CoA <=> 3-oxohexadecanoyl-CoA + CoA [cytoplasm]. Genes: peg.228 or peg.548 or peg.349. EC 2.3.1.16, 2.3.1.155, 2.3.1.9
- Acetyl-CoA:L-2,3,4,5-tetrahydrodipicolinate N2-acetyltransferase (rxn03030): acetyl-CoA + (S)-2,3,4,5-tetrahydrodipicolinate + H2O <=> CoA + L-2-acetamido-6-oxoheptanedioate [cytoplasm]. Genes: peg.1272. EC 2.3.1.89
- acetyl-CoA:oxaloacetate C-acetyltransferase (thioester-hydrolysing) (rxn00256): acetyl-CoA + oxaloacetate + H2O => citrate + CoA + H(+) [cytoplasm]. Genes: peg.1568. EC 2.3.3.16, 2.3.3.1
- N2-Acetyl-L-ornithine:L-glutamate N-acetyltransferase (rxn01636): N-acetyl-L-glutamate + L-ornithine <=> L-glutamate + N(2)-acetyl-L-ornithine [cytoplasm]. Genes: peg.181. EC 2.3.1.35
- Acetyl-CoA:maltose O-acetyltransferase (rxn01133): acetyl-CoA + D-maltose => CoA + Acetyl-maltose [cytoplasm]. Genes: peg.2428. EC 2.3.1.79
- acetyl-CoA:L-glutamate N-acetyltransferase (rxn00192): acetyl-CoA + L-glutamate => CoA + N-acetyl-L-glutamate + H(+) [cytoplasm]. Genes: peg.181. EC 2.3.1.1
- 6-Carboxyhexanoyl-CoA:L-alanine C-carboxyhexanoyltransferase (decarboxylating) (rxn02297): L-alanine + H(+) + 6-carboxyhexanoyl-CoA => CoA + CO2 + (8S)-8-amino-7-oxononanoate [cytoplasm]. Genes: peg.2297. EC 2.3.1.47
